Organism: Lotus japonicus
Source: MapMan bin assignment (MapMan store resource 543)

Flavonol synthase (4):
lotjagi1g1v0256000, lotjagi1g1v0327900, lotjagi1g1v0256200, lotjagi1g1v0154100

MapMan bin: Secondary metabolism > phenolics > flavonoid biosynthesis > flavonols
Identifier: 9.2.2.6
Parent bin: Secondary metabolism > phenolics > flavonoid biosynthesis
Child terms with annotated genes: Secondary metabolism > phenolics > flavonoid biosynthesis > flavonols > flavonol synthase (4)
